One subsystem of EMBL GEMs Donghicola eburneus DSM 29127, a genome-scale metabolic model of Donghicola eburneus DSM 29127: 3 reactions and 4 genes.
The model file names no subsystems; reactions are grouped by the subsystem or pathway that their identifiers have in BiGG, VMH, KEGG or MetaCyc, so a group may be only a fragment of its pathway.

1. Dehydrogluconokinase, EC 2.7.1.13
   ATP + 2 H+ + 2-Dehydro-D-gluconate -> ADP + 6-Phospho-2-dehydro-D-gluconate  (cytosol)
   Genes: WP_072704487.1

2. Phosphogluconate 2 dehydrogenase, EC 1.1.1.43
   NADPH + 6-Phospho-2-dehydro-D-gluconate <-> 6-Phospho-D-gluconate + 2 H+ + NADP+  (cytosol)
   Genes: WP_072706230.1

3. GADktpp, EC 1.1.99.3
   FAD [cytosol] + D-Gluconate [periplasm] <-> FADH2 [cytosol] + 2-Dehydro-D-gluconate [periplasm]
   Genes: WP_072705926.1 and WP_092465200.1

Genes: WP_072704487.1, WP_072705926.1, WP_092465200.1, WP_072706230.1

Subsystem: Glycolysis